One subsystem of EMBL GEMs Methylomicrobium agile ATCC 35068, a genome-scale metabolic model of Methylomicrobium agile ATCC 35068: 140 reactions and 120 genes.
The model file names no subsystems; reactions are grouped by the subsystem or pathway that their identifiers have in BiGG, VMH, KEGG or MetaCyc, so a group may be only a fragment of its pathway.

- 4-amino-4-deoxychorismate -> 4-Aminobenzoate + H+ + Pyruvate in the cytosol. 4-aminobenzoate synthase (EC 4.1.3.38), encoded by WP_031431489.1 or WP_031431490.1.
- 4-Aminobenzoate + 6-hydroxymethyl-dihydropterin pyrophosphate -> Dihydropteroate + Diphosphate in the cytosol. Dihydropteroate synthase (EC 2.5.1.15), encoded by WP_084675405.1.
- ATP + Dihydropteroate + L-Glutamate -> ADP + 7,8-Dihydrofolate + H+ + Phosphate in the cytosol. Dihydrofolate synthase (EC 6.3.2.17), encoded by WP_005370406.1 or WP_084675405.1.
- 7,8-Dihydrofolate + H+ + Nicotinamide adenine dinucleotide phosphate - reduced <-> Nicotinamide adenine dinucleotide phosphate + 5,6,7,8-Tetrahydrofolate in the cytosol. Dihydrofolate reductase (EC 1.5.1.3), encoded by WP_005369321.1.
- Glyceraldehyde 3-phosphate + H+ + Pyruvate -> CO2 + 1-deoxy-D-xylulose 5-phosphate in the cytosol. 1-deoxy-D-xylulose 5-phosphate synthase (EC 2.2.1.7), encoded by WP_005373194.1 or WP_031429529.1.
- 1-deoxy-D-xylulose 5-phosphate + H+ + Nicotinamide adenine dinucleotide phosphate - reduced -> 2-C-methyl-D-erythritol 4-phosphate + Nicotinamide adenine dinucleotide phosphate in the cytosol. 1-deoxy-D-xylulose reductoisomerase (EC 1.1.1.267), encoded by WP_005372547.1.
- 2-C-methyl-D-erythritol 4-phosphate + CTP + H+ -> 4-(cytidine 5'-diphospho)-2-C-methyl-D-erythritol + Diphosphate in the cytosol. 2-C-methyl-D-erythritol 4-phosphate cytidylyltransferase (EC 2.7.7.60), encoded by WP_031431361.1.
- 4-(cytidine 5'-diphospho)-2-C-methyl-D-erythritol + ATP -> 2-phospho-4-(cytidine 5'-diphospho)-2-C-methyl-D-erythritol + ADP + H+ in the cytosol. 4-(cytidine 5'-diphospho)-2-C-methyl-D-erythritol kinase (EC 2.7.1.148), no gene assigned.
- 2-phospho-4-(cytidine 5'-diphospho)-2-C-methyl-D-erythritol -> 2-C-methyl-D-erythritol 2,4-cyclodiphosphate + CMP in the cytosol. 2-C-methyl-D-erythritol 2,4-cyclodiphosphate synthase (EC 4.6.1.12), encoded by WP_036304011.1.
- 2-C-methyl-D-erythritol 2,4-cyclodiphosphate + Nicotinamide adenine dinucleotide - reduced -> 1-hydroxy-2-methyl-2-(E)-butenyl 4-diphosphate + H2O + Nicotinamide adenine dinucleotide in the cytosol. 2C-methyl-D-erythritol 2,4 cyclodiphosphate dehydratase, encoded by WP_005374261.1.
- H+ + 1-hydroxy-2-methyl-2-(E)-butenyl 4-diphosphate + Nicotinamide adenine dinucleotide - reduced -> Dimethylallyl diphosphate + H2O + Nicotinamide adenine dinucleotide in the cytosol. 1-hydroxy-2-methyl-2-(E)-butenyl 4-diphosphate reductase (dmpp) (EC 1.17.1.2), encoded by WP_005369209.1 or WP_005371329.1.
- Dimethylallyl diphosphate + Isopentenyl diphosphate -> Geranyl diphosphate + Diphosphate in the cytosol. Dimethylallyltranstransferase (EC 2.5.1.1), encoded by WP_005373193.1.
- Geranyl diphosphate + Isopentenyl diphosphate -> Farnesyl diphosphate + Diphosphate in the cytosol. Geranyltranstransferase (EC 2.5.1.10), encoded by WP_005373193.1.
- Farnesyl diphosphate + H2O + Protoheme -> Heme O + Diphosphate in the cytosol. Heme O synthase (EC 2.5.1.-), encoded by WP_005374912.1.
- Farnesyl diphosphate + 5 Isopentenyl diphosphate -> All-trans-Octaprenyl diphosphate + 5 Diphosphate in the cytosol. Octaprenyl pyrophosphate synthase (EC 2.5.1.90), encoded by WP_031430104.1.
- 1,4-Dihydroxy-2-naphthoate + All-trans-Octaprenyl diphosphate -> 2-Demethylmenaquinone 8 + CO2 + H+ + Diphosphate in the cytosol. 1,4-dihydroxy-2-naphthoate octaprenyltransferase, no gene assigned.
- 2-Demethylmenaquinone 8 + S-Adenosyl-L-methionine -> S-Adenosyl-L-homocysteine + H+ + Menaquinone 8 in the cytosol. S-adenosylmethione:2-demethylmenaquinone methyltransferase, encoded by WP_005372800.1 or WP_031431527.1.
- L-Aspartate + Menaquinone 8 -> H+ + Iminoaspartate + Menaquinol 8 in the cytosol. L-aspartate oxidase, encoded by WP_005374806.1.
- Dihydroxyacetone phosphate + Iminoaspartate -> 2 H2O + Phosphate + Quinolinate in the cytosol. Quinolinate synthase (EC 2.5.1.72), encoded by WP_031430147.1.
- 2 H+ + 5-Phospho-alpha-D-ribose 1-diphosphate + Quinolinate -> CO2 + Nicotinate D-ribonucleotide + Diphosphate in the cytosol. Nicotinate-nucleotide diphosphorylase (carboxylating) (EC 2.4.2.19), encoded by WP_031429990.1.
- 4-Hydroxybenzoate + All-trans-Octaprenyl diphosphate -> 3-Octaprenyl-4-hydroxybenzoate + Diphosphate in the cytosol. Hydroxybenzoate octaprenyltransferase (EC 2.5.1.39), encoded by WP_084675371.1.
- 3-Octaprenyl-4-hydroxybenzoate + H+ -> 2-Octaprenylphenol + CO2 in the cytosol. Octaprenyl-hydroxybenzoate decarboxylase (EC 4.1.1.98), encoded by WP_005369033.1 or WP_031430898.1 or (WP_005369033.1 and WP_031430898.1).
- 2-Octaprenylphenol + 0.5 O2 -> 2-Octaprenyl-6-hydroxyphenol in the cytosol. 2-Octaprenylphenol hydroxylase, encoded by WP_005372803.1.
- Farnesyl diphosphate + 8 Isopentenyl diphosphate -> 8 Diphosphate + Undecaprenyl diphosphate in the cytosol. Undecaprenyl diphosphate synthase (EC 2.5.1, 2.5.1.31, 2.5.1.), encoded by WP_005372556.1.
- Isopentenyl diphosphate <-> Dimethylallyl diphosphate in the cytosol. Isopentenyl-diphosphate D-isomerase (EC 5.3.3.2), encoded by WP_031431202.1.
- H+ + 1-hydroxy-2-methyl-2-(E)-butenyl 4-diphosphate + Nicotinamide adenine dinucleotide - reduced -> H2O + Isopentenyl diphosphate + Nicotinamide adenine dinucleotide in the cytosol. 1-hydroxy-2-methyl-2-(E)-butenyl 4-diphosphate reductase (ipdp) (EC 1.17.1.2), encoded by WP_005369209.1 or WP_005371329.1.
- 1-deoxy-D-xylulose 5-phosphate + Nicotinamide adenine dinucleotide + O-Phospho-4-hydroxy-L-threonine -> CO2 + H+ + 2 H2O + Nicotinamide adenine dinucleotide - reduced + Pyridoxine 5'-phosphate + Phosphate in the cytosol. Pyridoxine 5'-phosphate synthase, encoded by WP_005373414.1 and WP_031431440.1.
- O2 + Pyridoxine 5'-phosphate -> Hydrogen peroxide + Pyridoxal 5'-phosphate in the cytosol. Pyridoxine 5'-phosphate oxidase (EC 1.4.3.5), encoded by WP_005372943.1.
- D-Alanine + Pyridoxal 5'-phosphate -> Pyridoxamine 5'-phosphate + Pyruvate in the cytosol. D-alanine transaminase, encoded by WP_005371833.1.
- H2O + Pyridoxamine 5'-phosphate -> Phosphate + Pyridoxamine in the cytosol. Hypothetical enyme (EC 3.1.3.74), encoded by WP_005368662.1.
- ATP + Pyridoxamine -> ADP + H+ + Pyridoxamine 5'-phosphate in the cytosol. Pyridoxamine kinase (EC 2.7.1.35), no gene assigned.
- H2O + O2 + Pyridoxamine 5'-phosphate -> Hydrogen peroxide + Ammonium + Pyridoxal 5'-phosphate in the cytosol. Pyridoxamine 5'-phosphate oxidase (EC 1.4.3.5), encoded by WP_005372943.1.
- L-Alanine + Pyridoxal 5'-phosphate -> Pyridoxamine 5'-phosphate + Pyruvate in the cytosol. Alanine transaminase, encoded by WP_005371833.1.
- H2O + Pyridoxine 5'-phosphate -> Phosphate + Pyridoxine in the cytosol. Pyridoxine 5-phosphate phosphatase (EC 3.1.3.74), encoded by WP_005368662.1.
- ATP + Pyridoxine -> ADP + H+ + Pyridoxine 5'-phosphate in the cytosol. Pyridoxine kinase (EC 2.7.1.35), no gene assigned.
- ATP + L-Cysteine + 1-deoxy-D-xylulose 5-phosphate + L-Tyrosine -> 4-Methyl-5-(2-phosphoethyl)-thiazole + L-Alanine + AMP + CO2 + H+ + H2O + Diphosphate + 4-Hydroxy-benzyl alcohol in the cytosol. Thiazole phosphate synthesis, encoded by WP_031430467.1 or WP_031431373.1.
- 2-Methyl-4-amino-5-hydroxymethylpyrimidine diphosphate + 4-Methyl-5-(2-phosphoethyl)-thiazole + H+ -> Diphosphate + Thiamin monophosphate in the cytosol. Thiamine-phosphate diphosphorylase (EC 2.5.1.3), encoded by WP_031431643.1.
- ATP + Thiamin monophosphate -> ADP + Thiamine diphosphate in the cytosol. Thiamine-phosphate kinase (EC 2.7.4.16), encoded by WP_031430467.1.
- H2O + Thiamine diphosphate -> H+ + Phosphate + Thiamin monophosphate in the cytosol. Thiamin pyrophosphatase (EC 3.6.1.15), encoded by WP_031430837.1.
- ATP + Dehydroglycine + 1-deoxy-D-xylulose 5-phosphate + H+ + IscS with bound sulfur + Nicotinamide adenine dinucleotide phosphate - reduced -> 4-Methyl-5-(2-phosphoethyl)-thiazole + AMP + CO2 + 2 H2O + IscS sulfur acceptor protein + Nicotinamide adenine dinucleotide phosphate + Diphosphate in the cytosol. Thiazole phosphate synthesis, no gene assigned.
- L-Cysteine + IscS sulfur acceptor protein -> L-Alanine + IscS with bound sulfur in the cytosol. ISC Cysteine desulfuration, encoded by WP_031429770.1.
- [2Fe-1S] desulfurated iron-sulfur cluster + IscS with bound sulfur + IscU scaffold protein -> 4 H+ + IscS sulfur acceptor protein + IscU with bound [2Fe-2S] cluster in the cytosol. ISC [2Fe-2S] regeneration, encoded by WP_031429770.1 and WP_031431229.1.
- Flavin adenine dinucleotide reduced + 2 Fe2+ + 2 IscS with bound sulfur + IscU with bound [2Fe-2S] cluster -> Flavin adenine dinucleotide oxidized + 6 H+ + 2 IscS sulfur acceptor protein + IscU with two bound [2Fe-2S] clusters in the cytosol. ISC [2Fe-2S] Synthesis II, encoded by WP_031429770.1 and WP_031431229.1.
- Flavin adenine dinucleotide reduced + 2 H+ + IscU with two bound [2Fe-2S] clusters -> Flavin adenine dinucleotide oxidized + IscU with bound [4Fe-4S] cluster in the cytosol. ISC [4Fe-4S] Reduction, encoded by WP_031431229.1 or (WP_031429770.1 and WP_031431229.1).
- 4 H+ + IscU with bound [4Fe-4S] cluster -> [4Fe-4S] iron-sulfur cluster + IscU scaffold protein in the cytosol. ISC [4Fe-4S] Transfer, encoded by (WP_005373818.1 and WP_031431229.1) or (WP_031429770.1 and WP_031431229.1).
- [4Fe-4S] iron-sulfur cluster + 2 S-Adenosyl-L-methionine + H+ + Nicotinamide adenine dinucleotide + Octanoate (protein bound) -> [2Fe-2S] iron-sulfur cluster + 2 5'-Deoxyadenosine + 2 Fe2+ + Lipoate (protein bound) + 2 L-Methionine + Nicotinamide adenine dinucleotide - reduced in the cytosol. Lipoate synthase, encoded by WP_005369794.1.
- [2Fe-2S] iron-sulfur cluster + S-Adenosyl-L-methionine + Dethiobiotin -> [2Fe-1S] desulfurated iron-sulfur cluster + Biotin + 5'-Deoxyadenosine + H+ + L-Methionine in the cytosol. Biotin synthase, encoded by WP_031429581.1.
- Dethiobiotin + 2 Sulfur <-> Biotin + Hydrogen sulfide in the cytosol. Biotin synthase (EC 2.8.1.6), no gene assigned.
- 5'-Deoxyadenosine + H2O -> 5'-deoxyribose + Adenine in the cytosol. 5'-deoxyadenosine nuclosidase, no gene assigned.
- Fe2+ + Protoporphyrin -> 2 H+ + Protoheme in the cytosol. Ferrochelatase (EC 4.99.1.1), encoded by WP_005369807.1.
- Fe2+ + Sirohydrochlorin -> 3 H+ + Siroheme in the cytosol. Sirohydrochlorin ferrochelatase (EC 4.99.1.4), encoded by WP_031431881.1.
- 4 H+ + IscU with bound [2Fe-2S] cluster -> [2Fe-2S] iron-sulfur cluster + IscU scaffold protein in the cytosol. ISC [2Fe-2S] Transfer, encoded by (WP_005373818.1 and WP_031431229.1) or (WP_031429770.1 and WP_031431229.1).
- IscS with bound sulfur + MoaD Protein with bound AMP + Nicotinamide adenine dinucleotide - reduced -> AMP + IscS sulfur acceptor protein + MoaD Protein with thiocarboxylate + Nicotinamide adenine dinucleotide in the cytosol. MoaD sulfuration (nadh, assumed), no gene assigned.
- Cyclic pyranopterin monophosphate + Cu2+ + 2 MoaD Protein with thiocarboxylate -> 5 H+ + 2 MoaD Protein with carboxylate + Molybdopterin in the cytosol. Molybdopterin synthase, encoded by WP_005370005.1 and WP_005370006.1.
- ATP + H+ + MoaD Protein with carboxylate -> MoaD Protein with bound AMP + Diphosphate in the cytosol. Molybdopterin synthase sulfurylase, encoded by WP_005374456.1.
- ATP + H+ + Molybdopterin -> Adenylated molybdopterin + Diphosphate in the cytosol. Molybdopterin adenylyltransferase (EC 2.7.7.75), encoded by WP_005370533.1.
- Molybdenum cofactor + Adenylated molybdopterin -> AMP + Bis-molybdenum cofactor + Cu2+ in the cytosol. Bis-molybdenum cofactor synthase, encoded by WP_005371939.1.
- Bis-molybdenum cofactor + GTP + H+ -> Bis-molybdopterin mono-guanine dinucleotide + Diphosphate in the cytosol. Bis-molybdopterin guanine dinucleotide synthase (single GDP), encoded by WP_005370952.1 or (WP_005370952.1 and WP_005373693.1).
- Bis-molybdopterin mono-guanine dinucleotide + GTP + H+ -> Bis-molybdopterin guanine dinucleotide + Diphosphate in the cytosol. Bis-molybdopterin guanine dinucleotide synthase, encoded by WP_005370952.1 or (WP_005370952.1 and WP_005373693.1).
- 2 H+ + Molybdate + Adenylated molybdopterin -> AMP + Cu2+ + H2O + Molybdenum cofactor in the cytosol. Molybdenum cofactor synthase, encoded by WP_005371939.1.
- 2-Demethylmenaquinol 8 + S-Adenosyl-L-methionine -> S-Adenosyl-L-homocysteine + H+ + Menaquinol 8 in the cytosol. S-adenosylmethione:2-demthylmenaquinole methyltransferase (menaquinone 8) (EC 2.1.1.163), encoded by WP_005372800.1 or WP_084675346.1.
- 5-amino-1-(5-phospho-D-ribosyl)imidazole + H2O + Nicotinamide adenine dinucleotide -> 4-Amino-2-methyl-5-phosphomethylpyrimidine + 2 Formate + 3 H+ + Nicotinamide adenine dinucleotide - reduced in the cytosol. 4-amino-2-methyl-5-phosphomethylpyrimidine synthetase, encoded by WP_005368796.1.
- 4-Amino-2-methyl-5-phosphomethylpyrimidine + ATP -> 2-Methyl-4-amino-5-hydroxymethylpyrimidine diphosphate + ADP in the cytosol. Phosphomethylpyrimidine kinase (EC 2.7.4.7), encoded by WP_031431643.1 or WP_031431644.1.
- 2-Methyl-4-amino-5-hydroxymethylpyrimidine diphosphate + H2O -> 4-Amino-2-methyl-5-phosphomethylpyrimidine + H+ + Phosphate in the cytosol. 2-Methyl-4-amino-5-hydroxymethylpyrimidine diphosphatase, encoded by WP_031430837.1.
- L-Aspartate + H+ -> Beta-Alanine + CO2 in the cytosol. Aspartate 1-decarboxylase (EC 4.1.1.15), encoded by WP_005374668.1.
- Beta-Alanine + ATP + (R)-Pantoate -> AMP + H+ + (R)-Pantothenate + Diphosphate in the cytosol. Pantothenate synthase (EC 6.3.2.1), encoded by WP_031430085.1.
- ATP + (R)-Pantothenate -> D-4'-Phosphopantothenate + ADP + H+ in the cytosol. Pantothenate kinase (EC 2.7.1.33), encoded by WP_005370000.1.
- D-4'-Phosphopantothenate + CTP + L-Cysteine -> N-((R)-4-Phosphopantothenoyl)-L-cysteine + CMP + H+ + Diphosphate in the cytosol. Phosphopantothenate-cysteine ligase (EC 6.3.2.5), encoded by WP_005370208.1.
- N-((R)-4-Phosphopantothenoyl)-L-cysteine + H+ -> CO2 + Pantetheine 4'-phosphate in the cytosol. Phosphopantothenoylcysteine decarboxylase (EC 4.1.1.36), encoded by WP_005370208.1.
- ATP + H+ + Pantetheine 4'-phosphate -> Dephospho-CoA + Diphosphate in the cytosol. Pantetheine-phosphate adenylyltransferase (EC 2.7.7.3), encoded by WP_031430236.1.
- ATP + Dephospho-CoA -> ADP + Coenzyme A + H+ in the cytosol. Dephospho-CoA kinase (EC 2.7.1.24), encoded by WP_005372734.1.
- L-Aspartate + Ubiquinone-8 -> H+ + Iminoaspartate + Ubiquinol-8 in the cytosol. L-aspartate oxidase, encoded by WP_005374806.1.
- L-Aspartate + Fumarate -> H+ + Iminoaspartate + Succinate in the cytosol. L-aspartate oxidase (EC 1.5.99), encoded by WP_005374806.1.
- L-Aspartate + O2 -> H+ + Hydrogen peroxide + Iminoaspartate in the cytosol. L-aspartate oxidase (EC 1.4.3.16), encoded by WP_005374806.1.
- L-Cysteine + Dethiobiotin -> L-Alanine + Biotin + 2 H+ in the cytosol. Biotin synthase (ala-L producing), encoded by WP_031429581.1.
- S-Adenosyl-L-methionine + Dethiobiotin + Sulfur -> Biotin + 5'-Deoxyadenosine + H+ + L-Methionine in the cytosol. Biotin synthase (EC 2.8.1.6), encoded by WP_031429581.1.
- ATP + Cobinamide + H+ <-> Adenosyl cobinamide + Inorganic triphosphate in the cytosol. Cobinamide adenyltransferase (EC 2.5.1.17), encoded by WP_005374227.1.
- ATP + Cob(I)alamin + H+ <-> Adenosylcobalamin + Inorganic triphosphate in the cytosol. Cob(I)alamin adenosyltransferase (EC 2.5.1.17), encoded by WP_005374227.1.
- ATP + Cobinamide + H2O -> Adenosyl cobinamide + Phosphate + Diphosphate in the cytosol. Cobinamide adenyltransferase, encoded by WP_005374227.1.
- ATP + Cob(I)alamin + H2O -> Adenosylcobalamin + Phosphate + Diphosphate in the cytosol. Cob(I)alamin adenosyltransferase (EC 2.5.1.17), encoded by WP_005374227.1.
- Chorismate -> 4-Hydroxybenzoate + Pyruvate in the cytosol. Chorismate pyruvate lyase (EC 4.1.3.40), encoded by WP_005371346.1.
- GTP + H2O -> Cyclic pyranopterin monophosphate + Diphosphate in the cytosol. Cyclic pyranopterin monophosphate synthase (EC 4.1.99.18), encoded by WP_005370167.1 and WP_031430975.1.
- D-Ribulose 5-phosphate -> 3,4-dihydroxy-2-butanone 4-phosphate + Formate + H+ in the cytosol. 3,4-Dihydroxy-2-butanone-4-phosphate synthase (EC 4.1.99.12), encoded by WP_005368857.1 or WP_005374964.1 or WP_084675311.1.
- 4-(1-D-Ribitylamino)-5-aminouracil + 3,4-dihydroxy-2-butanone 4-phosphate -> 6,7-Dimethyl-8-(1-D-ribityl)lumazine + 2 H2O + Phosphate in the cytosol. Riboflavin synthase (EC 2.5.1.78), encoded by WP_005368855.1.
- 2 6,7-Dimethyl-8-(1-D-ribityl)lumazine -> 4-(1-D-Ribitylamino)-5-aminouracil + Riboflavin in the cytosol. Riboflavin synthase (EC 2.5.1.9), encoded by WP_005368858.1.
- ATP + Riboflavin -> ADP + FMN + H+ in the cytosol. Riboflavin kinase (EC 2.7.1.26), encoded by WP_031430928.1.
- ATP + FMN + H+ -> Flavin adenine dinucleotide oxidized + Diphosphate in the cytosol. FMN adenylyltransferase (EC 2.7.7.2), encoded by WP_031430928.1.
- FMN + H+ + Nicotinamide adenine dinucleotide - reduced -> Reduced FMN + Nicotinamide adenine dinucleotide in the cytosol. FMN reductase (EC 1.5.1.42), encoded by WP_005374969.1 or WP_031430879.1 or WP_031431674.1.
- FMN + H+ + Nicotinamide adenine dinucleotide phosphate - reduced -> Reduced FMN + Nicotinamide adenine dinucleotide phosphate in the cytosol. FMN reductase (EC 1.5.1.39), encoded by WP_005374969.1 or WP_031430879.1.
- 2,3-dihydroxybenzoylserine + H2O -> 2,3-Dihydroxybenzoate + L-Serine in the cytosol. 2,3-dihydroxybenzoylserine hydrolase, no gene assigned.
- 2,3-Dihydroxybenzoate + ATP + H+ -> (2,3-Dihydroxybenzoyl)adenylate + Diphosphate in the cytosol. 2,3-dihydroxybenzoate adenylate synthase (EC 2.7.7.58), no gene assigned.
- 3 (2,3-Dihydroxybenzoyl)adenylate + 3 L-seryl-AMP -> 6 AMP + Enterochelin + 6 H+ in the cytosol. Enterochelin synthase, no gene assigned.
- ATP + H+ + L-Serine <-> Diphosphate + L-seryl-AMP in the cytosol. (L-seryl)adenylate synthase, encoded by WP_051911541.1 or WP_084675391.1.
- D-Erythrose 4-phosphate + H2O + Nicotinamide adenine dinucleotide <-> 4-Phospho-D-erythronate + 2 H+ + Nicotinamide adenine dinucleotide - reduced in the cytosol. Erythrose 4-phosphate dehydrogenase (EC 1.2.1.72), no gene assigned.
- 4-Phospho-D-erythronate + Nicotinamide adenine dinucleotide <-> H+ + Nicotinamide adenine dinucleotide - reduced + 2-Oxo-3-hydroxy-4-phosphobutanoate in the cytosol. Erythronate 4-phosphate (4per) dehydrogenase (EC 1.1.1.290), no gene assigned.
- L-Glutamate + 2-Oxo-3-hydroxy-4-phosphobutanoate <-> 2-Oxoglutarate + O-Phospho-4-hydroxy-L-threonine in the cytosol. O-Phospho-4-hydroxy-L-threonine:2-oxoglutarate aminotransferase (EC 2.6.1.52), encoded by WP_005369190.1.
- Flavin adenine dinucleotide oxidized + H+ + Nicotinamide adenine dinucleotide - reduced -> Flavin adenine dinucleotide reduced + Nicotinamide adenine dinucleotide in the cytosol. FAD reductase (EC 1.5.1.45), encoded by WP_005373523.1.
- ATP + GDP -> AMP + H+ + Guanosine 3',5'-bis(diphosphate) in the cytosol. GDP diphosphokinase (EC 2.7.6.5), encoded by WP_005369051.1 or WP_005371351.1.
- H2O + Guanosine 3',5'-bis(diphosphate) -> GDP + Diphosphate in the cytosol. Guanosine-3',5'-bis(diphosphate) 3'-diphosphatase (EC 3.1.7.2), encoded by WP_005371351.1.
- ATP + L-Cysteine + L-Glutamate -> ADP + Gamma-L-Glutamyl-L-cysteine + H+ + Phosphate in the cytosol. Gamma-glutamylcysteine synthetase (EC 6.3.2.2), encoded by WP_005374633.1.
- ATP + Gamma-L-Glutamyl-L-cysteine + Glycine -> ADP + Reduced glutathione + H+ + Phosphate in the cytosol. Glutathione synthetase (EC 6.3.2.3), encoded by WP_005370543.1.
- Formaldehyde + Reduced glutathione <-> Hydroxymethylglutathione in the cytosol. Formaldehyde glutathione ligase (spontaneous) (EC 4.4.1.22), spontaneous (no gene).
- Hydroxymethylglutathione + Nicotinamide adenine dinucleotide <-> S-Formylglutathione + H+ + Nicotinamide adenine dinucleotide - reduced in the cytosol. Formaldehyde dehydrogenase (EC 1.1.1, 1.1.1.284), encoded by WP_005373797.1.
- S-Formylglutathione + H2O -> Formate + Reduced glutathione + H+ in the cytosol. S-Formylglutathione hydralase (EC 3.1.2.12), encoded by WP_005373800.1.
- Oxidized glutathione + H+ + Nicotinamide adenine dinucleotide phosphate - reduced <-> 2 Reduced glutathione + Nicotinamide adenine dinucleotide phosphate in the cytosol. Glutathione oxidoreductase (EC 1.8.1.7), no gene assigned.
- Reduced glutathione + H2O -> Cys-Gly + L-Glutamate in the periplasm. Glutathione hydralase (periplasmic) (EC 3.4.19, 3.4.19.13), encoded by WP_084675336.1.
- GTP + H2O -> 2-Amino-4-hydroxy-6-(erythro-1,2,3-trihydroxypropyl)dihydropteridine triphosphate + Formate + H+ in the cytosol. GTP cyclohydrolase I (EC 3.5.4.16), encoded by WP_005368543.1 or WP_005369809.1 or WP_031429718.1.
- 2-Amino-4-hydroxy-6-(erythro-1,2,3-trihydroxypropyl)dihydropteridine triphosphate + H2O -> Dihydroneopterin monophosphate + H+ + Diphosphate in the cytosol. Dihydroneopterin triphosphate pyrophosphatase (EC 3.6.1.67), encoded by WP_005371003.1 or WP_005372728.1 or WP_005374634.1.
- Dihydroneopterin monophosphate + H2O -> Dihydroneopterin + Phosphate in the cytosol. Dihydroneopterin monophosphate dephosphorylase (EC 3.6.1.-), encoded by WP_005368516.1 or WP_005371003.1 or WP_005374634.1.
- Dihydroneopterin <-> 6-hydroxymethyl dihydropterin + Glycolaldehyde in the cytosol. Dihydroneopterin aldolase reversible (EC 4.1.2.25), encoded by WP_031429896.1.
- 6-hydroxymethyl dihydropterin + ATP -> 6-hydroxymethyl-dihydropterin pyrophosphate + AMP + H+ in the cytosol. 6-hydroxymethyl-dihydropterin pyrophosphokinase (EC 2.7.6.3), encoded by WP_031429897.1 or WP_031430086.1.
- GTP + 3 H2O -> 2,5-Diamino-6-(ribosylamino)-4-(3H)-pyrimidinone 5'-phosphate + Formate + 2 H+ + Diphosphate in the cytosol. GTP cyclohydrolase II (25drapp) (EC 3.5.4.25), encoded by WP_005374964.1.
- 2,5-Diamino-6-(ribosylamino)-4-(3H)-pyrimidinone 5'-phosphate + H+ + H2O -> 5-Amino-6-(5'-phosphoribosylamino)uracil + Ammonium in the cytosol. Diaminohydroxyphosphoribosylaminopryrimidine deaminase (25drapp) (EC 3.5.4.26), encoded by WP_005368860.1.
- 5-Amino-6-(5'-phosphoribosylamino)uracil + H+ + Nicotinamide adenine dinucleotide phosphate - reduced -> 5-Amino-6-(5'-phosphoribitylamino)uracil + Nicotinamide adenine dinucleotide phosphate in the cytosol. 5-amino-6-(5-phosphoribosylamino)uracil reductase (EC 1.1.1.193), encoded by WP_005368860.1.
- 5-Amino-6-(5'-phosphoribitylamino)uracil + H2O -> 4-(1-D-Ribitylamino)-5-aminouracil + Phosphate in the cytosol. Pyrimidine phosphatase (EC 3.1.3.-), no gene assigned.
- ATP + GTP -> AMP + Guanosine 3'-diphosphate 5'-triphosphate + H+ in the cytosol. GTP diphosphokinase (EC 2.7.6.5), encoded by WP_005369051.1 or WP_005371566.1.
- Guanosine 3'-diphosphate 5'-triphosphate + H2O -> GTP + Diphosphate in the cytosol. Guanosine 3'-diphosphate 5'-triphosphate 3'-diphosphatase (EC 3.1.7.2), encoded by WP_005371351.1.
- Guanosine 3'-diphosphate 5'-triphosphate + H2O -> H+ + Phosphate + Guanosine 3',5'-bis(diphosphate) in the cytosol. Guanosine-5'-triphosphate,3'-diphosphate diphosphatase (EC 3.6.1.40), encoded by WP_005371868.1.
- 4-Amino-5-hydroxymethyl-2-methylpyrimidine + ATP -> 4-Amino-2-methyl-5-phosphomethylpyrimidine + ADP + H+ in the cytosol. Hydroxymethylpyrimidine kinase (ATP) (EC 2.7.1.49), encoded by WP_005370965.1 or WP_031431643.1 or WP_031431644.1.
- H+ + Octanoyl-ACP (n-C8:0ACP) -> Acyl carrier protein + Octanoate (protein bound) in the cytosol. Lipoyl(octanoyl) transferase, encoded by WP_005369789.1.
- 3-Methyl-2-oxobutanoate + H2O + 5,10-Methylenetetrahydrofolate -> 2-Dehydropantoate + 5,6,7,8-Tetrahydrofolate in the cytosol. 3-methyl-2-oxobutanoate hydroxymethyltransferase (EC 2.1.2.11), encoded by WP_005374670.1.
- 2-Dehydropantoate + H+ + Nicotinamide adenine dinucleotide phosphate - reduced -> Nicotinamide adenine dinucleotide phosphate + (R)-Pantoate in the cytosol. 2-dehydropantoate 2-reductase (EC 1.1.1.169), no gene assigned.
- H2O + Nicotinamide adenine dinucleotide -> AMP + 2 H+ + NMN in the cytosol. NAD diphosphatase (EC 3.6.1.9), encoded by WP_031431589.1.
- ATP + Nicotinamide adenine dinucleotide -> ADP + H+ + Nicotinamide adenine dinucleotide phosphate in the cytosol. NAD kinase (EC 2.7.1.23), encoded by WP_005371990.1.
- ATP + Deamino-NAD+ + Ammonium -> AMP + H+ + Nicotinamide adenine dinucleotide + Diphosphate in the cytosol. NAD synthase (nh3) (EC 6.3.1.5), encoded by WP_005374588.1.
- H2O + Nicotinamide -> Nicotinate + Ammonium in the cytosol. Nicotinamidase (EC 3.5.1.19), encoded by WP_005369399.1 or WP_031429987.1.
- O-Succinylbenzoyl-CoA -> Coenzyme A + 1,4-Dihydroxy-2-naphthoate in the cytosol. Naphthoate synthase (EC 4.1.3.36), encoded by WP_005369941.1.
- S-Adenosyl-L-methionine + Nicotinamide adenine dinucleotide phosphate - reduced + L-Tyrosine -> P-Cresol + 5'-Deoxyadenosine + Dehydroglycine + H+ + L-Methionine + Nicotinamide adenine dinucleotide phosphate in the cytosol. Tyrosine lyase (EC 4.1.99.19), encoded by WP_031430276.1.
- Coproporphyrinogen III + 2 H+ + O2 -> 2 CO2 + 2 H2O + Protoporphyrinogen IX in the cytosol. Coproporphyrinogen oxidase (O2 required) (EC 1.3.3.3), encoded by WP_005372712.1.
- 1.5 O2 + Protoporphyrinogen IX -> 3 H2O + Protoporphyrin in the cytosol. Protoporphyrinogen oxidase (aerobic) (EC 1.3.3.4), encoded by WP_005373123.1 or WP_031429816.1.
- 2 S-Adenosyl-L-methionine + Coproporphyrinogen III -> 2 CO2 + 2 5'-Deoxyadenosine + 2 L-Methionine + Protoporphyrinogen IX in the cytosol. Oxygen Independent coproporphyrinogen-III oxidase (EC 1.3.99.22), encoded by WP_005373400.1 or WP_031430282.1.
- L-Glutamate 1-semialdehyde <-> 5-Amino-4-oxopentanoate in the cytosol. Glutamate-1-semialdehyde aminotransferase (EC 5.4.3.8), encoded by WP_005370016.1.
- 2 5-Amino-4-oxopentanoate -> H+ + 2 H2O + Porphobilinogen in the cytosol. Porphobilinogen synthase (EC 4.2.1.24), encoded by WP_031431573.1.
- H2O + 4 Porphobilinogen -> Hydroxymethylbilane + 4 Ammonium in the cytosol. Hydroxymethylbilane synthase (EC 4.3.1.8), encoded by WP_031429610.1.
- Hydroxymethylbilane -> H2O + Uroporphyrinogen III in the cytosol. Uroporphyrinogen-III synthase (EC 4.2.1.75), encoded by WP_031429612.1.
- 2 S-Adenosyl-L-methionine + Uroporphyrinogen III -> 2 S-Adenosyl-L-homocysteine + Dihydrosirohydrochlorin + H+ in the cytosol. Uroporphyrinogen methyltransferase (EC 2.1.1.107), encoded by WP_031429612.1 or WP_031429614.1 or WP_031431881.1.
- Dihydrosirohydrochlorin + Nicotinamide adenine dinucleotide -> H+ + Nicotinamide adenine dinucleotide - reduced + Sirohydrochlorin in the cytosol. Sirohydrochlorin dehydrogenase (NAD) (EC 1.3.1.76), encoded by WP_031431881.1.
- 4 H+ + Uroporphyrinogen III -> 4 CO2 + Coproporphyrinogen III in the cytosol. Uroporphyrinogen decarboxylase (uroporphyrinogen III) (EC 4.1.1.37), encoded by WP_005372974.1.
- L-Glutamyl-tRNA(Glu) + H+ + Nicotinamide adenine dinucleotide phosphate - reduced -> L-Glutamate 1-semialdehyde + Nicotinamide adenine dinucleotide phosphate + TRNA (Glu) in the cytosol. Glutamyl-tRNA reductase (EC 1.2.1.70), encoded by WP_005374020.1.
- ATP + L-Glutamate + TRNA (Glu) -> AMP + L-Glutamyl-tRNA(Glu) + Diphosphate in the cytosol. Glutamyl-tRNA synthetase (EC 6.1.1.24), encoded by WP_005370333.1 or WP_005372348.1.

Subsystem: Cofactor and Prosthetic Group Biosynthesis